Pathway: Lysine biosynthesis - Sorangium cellulosum So0157-2
KEGG pathway scu00300
Organism: Sorangium cellulosum So0157-2 (Prokaryotes > Bacteria > Myxococcota > Sorangium)
Derived from the reference map by orthology, which does not show that the pathway is active here.
Class: Metabolism > Amino acid metabolism

Lysine biosynthesis, succinyl-DAP pathway, aspartate => lysine (module M00016, complete in this genome)
1. L-Aspartate => 4-Phospho-L-aspartate. ATP + L-Aspartate <=> ADP + 4-Phospho-L-aspartate (R00480, EC 2.7.2.4). Catalysed by aspartate kinase: SCE1572_15160, SCE1572_37515, SCE1572_52300.
2. 4-Phospho-L-aspartate => L-Aspartate 4-semialdehyde. L-Aspartate 4-semialdehyde + Orthophosphate + NADP+ <=> 4-Phospho-L-aspartate + NADPH + H+ (R02291, EC 1.2.1.11). Catalysed by aspartate-semialdehyde dehydrogenase: SCE1572_32850.
3. L-Aspartate 4-semialdehyde => (2S,4S)-4-Hydroxy-2,3,4,5-tetrahydrodipicolinate. L-Aspartate 4-semialdehyde + Pyruvate <=> (2S,4S)-4-Hydroxy-2,3,4,5-tetrahydrodipicolinate + H2O (R10147, EC 4.3.3.7). Catalysed by 4-hydroxy-tetrahydrodipicolinate synthase: SCE1572_03705, SCE1572_46105.
4. (2S,4S)-4-Hydroxy-2,3,4,5-tetrahydrodipicolinate => 2,3,4,5-Tetrahydrodipicolinate. 2,3,4,5-Tetrahydrodipicolinate + NAD+ + H2O <=> (2S,4S)-4-Hydroxy-2,3,4,5-tetrahydrodipicolinate + NADH + H+ (R04198, EC 1.17.1.8). Catalysed by 4-hydroxy-tetrahydrodipicolinate reductase: SCE1572_46110. Alternatively: 2,3,4,5-Tetrahydrodipicolinate + NADP+ + H2O <=> (2S,4S)-4-Hydroxy-2,3,4,5-tetrahydrodipicolinate + NADPH + H+ (R04199, EC 1.17.1.8). Catalysed by 4-hydroxy-tetrahydrodipicolinate reductase: SCE1572_46110.
5. 2,3,4,5-Tetrahydrodipicolinate => N-Succinyl-2-L-amino-6-oxoheptanedioate. Succinyl-CoA + 2,3,4,5-Tetrahydrodipicolinate + H2O <=> CoA + N-Succinyl-2-L-amino-6-oxoheptanedioate (R04365, EC 2.3.1.117). Catalysed by 2,3,4,5-tetrahydropyridine-2,6-dicarboxylate N-succinyltransferase: SCE1572_17960.
6. N-Succinyl-2-L-amino-6-oxoheptanedioate <=> N-Succinyl-LL-2,6-diaminoheptanedioate. N-Succinyl-LL-2,6-diaminoheptanedioate + 2-Oxoglutarate <=> N-Succinyl-2-L-amino-6-oxoheptanedioate + L-Glutamate (R04475, EC 2.6.1.17). Catalysed by acetylornithine/N-succinyldiaminopimelate aminotransferase: SCE1572_00025; N-succinyldiaminopimelate aminotransferase: SCE1572_18355.
7. N-Succinyl-LL-2,6-diaminoheptanedioate => LL-2,6-Diaminoheptanedioate. N-Succinyl-LL-2,6-diaminoheptanedioate + H2O <=> Succinate + LL-2,6-Diaminoheptanedioate (R02734, EC 3.5.1.18). Catalysed by succinyl-diaminopimelate desuccinylase: SCE1572_17965, SCE1572_37110.
8. LL-2,6-Diaminoheptanedioate <=> meso-2,6-Diaminoheptanedioate (R02735, EC 5.1.1.7). Catalysed by diaminopimelate epimerase: SCE1572_47440.
9. meso-2,6-Diaminoheptanedioate => L-Lysine. meso-2,6-Diaminoheptanedioate <=> L-Lysine + CO2 (R00451, EC 4.1.1.20). Catalysed by diaminopimelate decarboxylase: SCE1572_33545, SCE1572_41195.

Further reactions
  2-Oxoadipate <=> L-2-Aminoadipate. L-2-Aminoadipate + 2-Oxoglutarate <=> 2-Oxoadipate + L-Glutamate (R01939, EC 2.6.1.39). Catalysed by 2-aminoadipate transaminase: SCE1572_00355.
  meso-2,6-Diaminoheptanedioate => UDP-N-acetylmuramoyl-L-alanyl-gamma-D-glutamyl-meso-2,6-diaminopimelate. ATP + UDP-N-acetylmuramoyl-L-alanyl-D-glutamate + meso-2,6-Diaminoheptanedioate <=> ADP + Orthophosphate + UDP-N-acetylmuramoyl-L-alanyl-gamma-D-glutamyl-meso-2,6-diaminopimelate (R02788, EC 6.3.2.13). Catalysed by UDP-N-acetylmuramoyl-L-alanyl-D-glutamate--2,6-diaminopimelate ligase: SCE1572_10495.
  UDP-N-acetylmuramoyl-L-alanyl-gamma-D-glutamyl-meso-2,6-diaminopimelate => UDP-N-acetylmuramoyl-L-alanyl-D-glutamyl-6-carboxy-L-lysyl-D-alanyl-D-alanine. ATP + UDP-N-acetylmuramoyl-L-alanyl-gamma-D-glutamyl-meso-2,6-diaminopimelate + D-Alanyl-D-alanine <=> ADP + Orthophosphate + UDP-N-acetylmuramoyl-L-alanyl-D-glutamyl-6-carboxy-L-lysyl-D-alanyl-D-alanine (R04617, EC 6.3.2.10). Catalysed by UDP-N-acetylmuramoyl-tripeptide--D-alanyl-D-alanine ligase: SCE1572_43050.
  L-Homoserine <=> L-Aspartate 4-semialdehyde. L-Homoserine + NAD+ <=> L-Aspartate 4-semialdehyde + NADH + H+ (R01773, EC 1.1.1.3). Catalysed by homoserine dehydrogenase: SCE1572_28900.
  L-Homoserine <=> L-Aspartate 4-semialdehyde. L-Homoserine + NADP+ <=> L-Aspartate 4-semialdehyde + NADPH + H+ (R01775, EC 1.1.1.3). Catalysed by homoserine dehydrogenase: SCE1572_28900.

Modules complete in this genome
  Lysine biosynthesis, succinyl-DAP pathway, aspartate => lysine (M00016)
